Organism: Lolium perenne
Source: MapMan bin assignment (PLAZA 5.0)

Phosphatidate phosphatase (2):
V3.Lp_chr4_0G14760, V3.Lp_chr1_0G14950

Monogalactosyldiacylglycerol synthase (3):
V3.Lp_chr2_0G1548 V3.Lp_chr5_0G13220 V3.Lp_chr6_0G18956

Digalactosyldiacylglycerol synthase (5):
V3.Lp_chr2_0G16534 V3.Lp_chr4_0G12258 V3.Lp_chr4_0G22532 V3.Lp_chr4_0G29770 V3.Lp_chr6_0G10614

Galactosyltransferase (1):
V3.Lp_chr4_0G13710

Plastidial UDP-glucose pyrophosphorylase (1):
V3.Lp_chr1_0G14662

UDP-sulfoquinovose synthase (1):
V3.Lp_chr1_0G18970

UDP-sulfoquinovose:DAG sulfoquinovosyltransferase (3):
V3.Lp_chr4_0G22672, V3.Lp_chr3_0G4158, V3.Lp_chr2_0G13688

MapMan bin: Lipid metabolism > galactolipid and sulfolipid biosynthesis
Identifier: 5.3
Parent bin: Lipid metabolism
Child terms with annotated genes: Lipid metabolism > galactolipid and sulfolipid biosynthesis > phosphatidate phosphatase (2); Lipid metabolism > galactolipid and sulfolipid biosynthesis > monogalactosyldiacylglycerol synthase (MGD) (3); Lipid metabolism > galactolipid and sulfolipid biosynthesis > digalactosyldiacylglycerol synthase (DGD) (5); Lipid metabolism > galactolipid and sulfolipid biosynthesis > galactolipid galactosyltransferase (SFR2) (1); Lipid metabolism > galactolipid and sulfolipid biosynthesis > plastidial UDP-glucose pyrophosphorylase (1); Lipid metabolism > galactolipid and sulfolipid biosynthesis > UDP-sulfoquinovose synthase (1); Lipid metabolism > galactolipid and sulfolipid biosynthesis > UDP-sulfoquinovose:DAG sulfoquinovosyltransferase (3)
